EMBL GEMs Corynebacterium sphenisci DSM 44792: Anaplerotic Reactions
Organism: Corynebacterium sphenisci DSM 44792
8 reactions and 8 genes.
The model file names no subsystems; reactions are grouped by the subsystem or pathway that their identifiers have in BiGG, VMH, KEGG or MetaCyc, so a group may be only a fragment of its pathway.

1. Isocitrate lyase (ICL), EC 4.1.3.1
   Isocitrate => Glyoxylate + Succinate  (cytosol)
   Genes: WP_075691095.1

2. Malate synthase (MALS), EC 2.3.3.9
   Acetyl-CoA + Glyoxylate + H2O => Coenzyme A + H+ + L-Malate  (cytosol)
   Genes: WP_075691096.1

3. Malic enzyme (NAD) (ME1), EC 1.1.1.39
   L-Malate + Nicotinamide adenine dinucleotide => CO2 + Nicotinamide adenine dinucleotide - reduced + Pyruvate  (cytosol)
   Genes: WP_084210295.1

4. Malic enzyme (NADP) (ME2), EC 1.1.1.40
   L-Malate + Nicotinamide adenine dinucleotide phosphate => CO2 + Nicotinamide adenine dinucleotide phosphate - reduced + Pyruvate  (cytosol)
   Genes: WP_084210295.1

5. Inorganic diphosphatase (PPA), EC 3.6.1.1
   H2O + Diphosphate => H+ + 2 Phosphate  (cytosol)
   Genes: WP_075692609.1 or WP_084210382.1

6. Inorganic triphosphatase (PPA2), EC 3.6.1.25
   H2O + Inorganic triphosphate => H+ + Phosphate + Diphosphate  (cytosol)
   Genes: WP_075692609.1

7. Phosphoenolpyruvate carboxylase (PPC), EC 4.1.1.31
   CO2 + H2O + Phosphoenolpyruvate => H+ + Oxaloacetate + Phosphate  (cytosol)
   Genes: WP_075691976.1

8. Phosphoenolpyruvate carboxykinase (PPCK), EC 4.1.1.49
   ATP + Oxaloacetate => ADP + CO2 + Phosphoenolpyruvate  (cytosol)
   Genes: WP_075693251.1 or WP_075693355.1